One subsystem of EMBL GEMs Ezakiella massiliensis Marseille P2951, a genome-scale metabolic model of Ezakiella massiliensis Marseille P2951: 4 reactions and 3 genes.
The model file names no subsystems; reactions are grouped by the subsystem or pathway that their identifiers have in BiGG, VMH, KEGG or MetaCyc, so a group may be only a fragment of its pathway.

1. Quinon:iron(III) oxidoreductase
   2 Fe3+ [extracellular space] + Ubiquinol [cytosol] → 2 Fe2+ [extracellular space] + 2 H+ [extracellular space] + Ubiquinone [cytosol]

2. NADH dehydrogenase
   3 H+ [cytosol] + NADH [cytosol] + Ubiquinone [cytosol] → NAD+ [cytosol] + 2 H+ [extracellular space] + Ubiquinol [cytosol]
   Genes: WP_075574044.1 or WP_075574045.1

3. Ferredoxin NADH linked hydrogenase
   3 H+ + NADH + Ferredoxin (reduced form 4:2) → 2 H2 + NAD+ + Ferredoxin (oxidized form 4:2)  (cytosol)
   Genes: WP_075574044.1 and WP_075574045.1 and WP_075574046.1

4. Ferredoxin NADPH linked hydrogenase
   2 H2 + NADP+ + Ferredoxin (oxidized form 4:2) ⇌ 3 H+ + NADPH + Ferredoxin (reduced form 4:2)  (cytosol)
   Genes: WP_075574044.1 and WP_075574045.1 and WP_075574046.1

Subsystem: Energy Metabolism